Tetrahydrofolate biosynthesis in Paraburkholderia solisilvae

Class: Cofactor biosynthesis. Proteins placed by automatic annotation (unreviewed entries).

Sub-pathway: 7,8-dihydrofolate from 2-amino-4-hydroxy-6-hydroxymethyl-7,8-dihydropteridine diphosphate and 4-aminobenzoate
Step 1 of 2: dihydropteroate synthase (EC 2.5.1.15). Genes: folP (LMG29739_00664, A0A6J5D6I9)
  (7,8-dihydropterin-6-yl)methyl diphosphate + 4-aminobenzoate = 7,8-dihydropteroate + diphosphate [RHEA:19949]
Step 2 of 2: tetrahydrofolate synthase (EC 6.3.2.17); dihydrofolate synthase (EC 6.3.2.12). Genes: folC (LMG29739_02688, A0A6J5DWL3)
  (6S)-5,6,7,8-tetrahydrofolyl-(gamma-L-Glu)(n) + L-glutamate + ATP = (6S)-5,6,7,8-tetrahydrofolyl-(gamma-L-Glu)(n+1) + ADP + phosphate + H(+) [RHEA:10580]
  7,8-dihydropteroate + L-glutamate + ATP = 7,8-dihydrofolate + ADP + phosphate + H(+) [RHEA:23584]
  (6R)-5,10-methylenetetrahydrofolyl-(gamma-L-Glu)(n) + L-glutamate + ATP = (6R)-5,10-methylenetetrahydrofolyl-(gamma-L-Glu)(n+1) + ADP + phosphate + H(+) [RHEA:51912]
  10-formyltetrahydrofolyl-(gamma-L-Glu)(n) + L-glutamate + ATP = 10-formyltetrahydrofolyl-(gamma-L-Glu)(n+1) + ADP + phosphate + H(+) [RHEA:51904]

Sub-pathway: 5,6,7,8-tetrahydrofolate from 7,8-dihydrofolate
Step 1 of 1: dihydrofolate reductase (EC 1.5.1.3). Genes: LMG29739_04260 (A0A6J5EBU2)
  (6S)-5,6,7,8-tetrahydrofolate + NADP(+) = 7,8-dihydrofolate + NADPH + H(+) [RHEA:15009]

Not placed at a step:
Other members. Genes: folK (LMG29739_00771, A0A6J5D7L6)
